Pathway: Proteasome - Lagopus muta (rock ptarmigan)
KEGG pathway lmut03050
Organism: Lagopus muta (rock ptarmigan) (Eukaryotes > Animals > Birds > Galliformes)
Projected from a reference pathway through KEGG orthologs, so not all of it need apply to this organism.
Class: Genetic Information Processing > Folding, sorting and degradation

[Genes]
PSMA1 (125695526): proteasome subunit alpha type-1 [K02725; EC 3.4.25.1]
PSMA2 (125696496): proteasome subunit alpha type-2 [K02726; EC 3.4.25.1]
PSMA3 (125694938): proteasome subunit alpha type-3 [K02727; EC 3.4.25.1]
PSMA4 (125698205): proteasome subunit alpha type-4 [K02728; EC 3.4.25.1]
PSMA5 (125684235): proteasome subunit alpha type-5 [K02729; EC 3.4.25.1]
PSMA6 (125695044): proteasome subunit alpha type-6 [K02730; EC 3.4.25.1]
PSMA7 (125701181): proteasome subunit alpha type-7 [K02731; EC 3.4.25.1]
PSMB1 (125690135): proteasome subunit beta type-1 [K02732; EC 3.4.25.1]
PSMB2 (125703941): proteasome subunit beta type-2 [K02734; EC 3.4.25.1]
PSMB3 (125684420): proteasome subunit beta type-3 [K02735; EC 3.4.25.1]
PSMB4 (125685723): proteasome subunit beta type-4 [K02736; EC 3.4.25.1]
PSMB7 (125702741): proteasome subunit beta type-7 [K02739; EC 3.4.25.1]
PSMD2 (125697726): 26S proteasome regulatory subunit N1 [K03028]
PSMD4 (125685726): 26S proteasome regulatory subunit N10 [K03029]
PSMD14 (125696751): 26S proteasome non-ATPase regulatory subunit 14 [K03030]
PSMD1 (125697410): 26S proteasome regulatory subunit N2 [K03032]
PSMD3 (125684699): 26S proteasome regulatory subunit N3 [K03033]
PSMD12 (125702317): 26S proteasome regulatory subunit N5 [K03035]
PSMD11 (125684687): 26S proteasome regulatory subunit N6 [K03036]
PSMD6 (125698827): 26S proteasome regulatory subunit N7 [K03037]
PSMD7 (125699361): 26S proteasome regulatory subunit N8 [K03038]
PSMD13 (125694909): 26S proteasome regulatory subunit N9 [K03039]
PSMC2 (125694234): 26S proteasome regulatory subunit T1 [K03061]
PSMC1 (125694719): 26S proteasome regulatory subunit T2 [K03062]
PSMC6 (125695097): 26S proteasome regulatory subunit T4 [K03064]
PSMC3 (125695460): 26S proteasome regulatory subunit T5 [K03065]
PSMC5 (125684593): 26S proteasome regulatory subunit T6 [K03066]
IFNG (125688071): interferon gamma [K04687]
ADRM1 (125701438): 26S proteasome regulatory subunit N13 [K06691]
PSMD9 (125701862): 26S proteasome regulatory subunit N4 [K06693]
PSME3 (125684717): proteasome activator complex subunit 3 [K06698]
PSME4 (125688774): proteasome activator subunit 4 [K06699]
PSMF1 (125701351): proteasome inhibitor PI31 subunit [K06700]
POMP (125688121): proteasome maturation protein [K11599]
